Organism: Medicago truncatula
Source: PlantRegMap
Method: promoter motif matches that lie in conserved elements or pass the FunTFBS conservation filter

Targets with a functional binding site (FunTFBS) (29):
Medtr1g009660, Medtr1g019130, Medtr1g031150, Medtr1g032290, Medtr1g035750, Medtr1g077400, Medtr1g088040, Medtr1g088225, Medtr1g103700, Medtr2g013960, Medtr2g033110, Medtr2g080260, Medtr2g094180, Medtr2g096080, Medtr2g099950, Medtr3g006670, Medtr3g011360, Medtr3g072800, Medtr3g104740, Medtr4g027870, Medtr4g043630, Medtr4g059000, Medtr4g061300, Medtr4g102650, Medtr6g027480,
Medtr7g010905, Medtr7g013810, Medtr7g086770, Medtr8g105630

Targets with a motif in a conserved element (64):
Medtr0002s0750, Medtr0398s0030, Medtr1g017700, Medtr1g024175, Medtr1g029690, Medtr1g056350, Medtr1g056840, Medtr1g056880, Medtr1g090320, Medtr1g103560, Medtr1g112510, Medtr1g115515, Medtr1g115520, Medtr1g115900, Medtr2g008850, Medtr2g010710, Medtr2g015270, Medtr2g017710, Medtr2g062930, Medtr2g062940, Medtr2g064470, Medtr2g091235, Medtr2g100540, Medtr2g104800, Medtr3g019340,
Medtr3g065490, Medtr3g080090, Medtr3g086320, Medtr3g089540, Medtr3g098390, Medtr3g108320, Medtr4g011030, Medtr4g017640, Medtr4g019720, Medtr4g033400, Medtr4g051375, Medtr4g078840, Medtr4g116530, Medtr4g485530, Medtr5g009120, Medtr5g009410, Medtr5g021650, Medtr5g031890, Medtr5g031900, Medtr5g035090, Medtr5g039050, Medtr5g064840, Medtr5g079840, Medtr5g094520, Medtr5g098280,
Medtr6g033010, Medtr6g078990, Medtr6g082920, Medtr7g047650, Medtr7g056163, Medtr7g074240, Medtr7g081695, Medtr7g087130, Medtr7g098280, Medtr8g008740, Medtr8g013600, Medtr8g027510, Medtr8g028215, Medtr8g099035

Regulon: Medtr1g099600 targets
